Path2Models BMID000000141089: Novobiocin biosynthesis
Organism: Pyrobaculum neutrophilum (strain DSM 2338 / JCM 9278 / V24Sta)
2 reactions and 5 genes.
The model assigns no subsystems; reactions are grouped by the KEGG pathway of their KEGG reaction, so a group may be only a fragment of its pathway. Arrows are two-way because the pipeline did not curate directions.

- 2-oxoglutarate + L-tyrosine zwitterion ⇌ 3-(4-hydroxyphenyl)pyruvate + L-glutamate in the intracellular. L-tyrosine:2-oxoglutarate aminotransferase (EC 2.6.1.1, 2.6.1.5, 2.6.1.57, 2.6.1.9), encoded by TNEU_RS04060 or TNEU_RS07115 or TNEU_RS00755 or TNEU_RS01445.
- prephenate + NAD(+) ⇌ NADH(2-) + CO(2) + 3-(4-hydroxyphenyl)pyruvate in the intracellular. Prephenate:NAD+ oxidoreductase(decarboxylating) (EC 1.3.1.12, 1.3.1.43, 1.3.1.52), encoded by TNEU_RS04005.

Genes: TNEU_RS04060, TNEU_RS07115, TNEU_RS00755, TNEU_RS01445, TNEU_RS04005